Cysteine Metabolism in Psychroflexus tropicus DSM 15496
Subsystem of EMBL GEMs Psychroflexus tropicus DSM 15496, a genome-scale metabolic model of Psychroflexus tropicus DSM 15496. It holds 12 reactions and 16 genes.
The model file names no subsystems; reactions are grouped by the subsystem or pathway that their identifiers have in BiGG, VMH, KEGG or MetaCyc, so a group may be only a fragment of its pathway.

1. Alanyl aminopeptidase (cys-gly), EC 3.4.13.18
   Cys-Gly + H2O → L-Cysteine + Glycine  (cytosol)
   Genes: WP_019038283.1 or WP_019039360.1 or WP_019039641.1

2. Cysteine synthase  Thiosulfate, EC 2.5.1.47, 2.5.1.49, 4.2.99.8
   O-Acetyl-L-serine + Reduced thioredoxin + Thiosulfate ⇌ Acetate + L-Cysteine + H+ + Sulfite + Oxidized thioredoxin  (cytosol)

3. Cysteine Desulfhydrase, EC 4.4.1.8
   L-Cysteine + H2O → Hydrogen sulfide + Ammonium + Pyruvate  (cytosol)
   Genes: WP_019037171.1

4. Cysteine synthase, EC 2.5.1.65
   O-Acetyl-L-serine + Hydrogen sulfide → Acetate + L-Cysteine + H+  (cytosol)
   Genes: WP_019038611.1

5. Cysteine desulfurase
   L-Cysteine → L-Alanine + Sulfur  (cytosol)
   Genes: WP_019039360.1

6. Cysteine transaminase, EC 2.6.1.3
   2-Oxoglutarate + L-Cysteine ⇌ L-Glutamate + Mercaptopyruvate  (cytosol)
   Genes: WP_019037091.1

7. Sulfate adenyltransferase, EC 2.7.7.4
   ATP + GTP + H2O + Sulfate → Adenosine 5'-phosphosulfate + GDP + Phosphate + Diphosphate  (cytosol)
   Genes: WP_019038896.1 or (WP_019037441.1 and WP_019037442.1)

8. Adenylyl-sulfate kinase, EC 2.7.1.25
   Adenosine 5'-phosphosulfate + ATP → ADP + H+ + 3'-Phosphoadenylyl sulfate  (cytosol)
   Genes: WP_019037443.1 or WP_019038526.1 or (WP_019037441.1 and WP_019037442.1)

9. Phosphoadenylyl-sulfate reductase (thioredoxin), EC 1.8.4.8
   3'-Phosphoadenylyl sulfate + Reduced thioredoxin → 2 H+ + Adenosine 3',5'-bisphosphate + Sulfite + Oxidized thioredoxin  (cytosol)
   Genes: WP_019038413.1 or WP_019039134.1

10. 3',5'-bisphosphate nucleotidase, EC 3.1.3.7
   H2O + Adenosine 3',5'-bisphosphate → AMP + Phosphate  (cytosol)
   Genes: WP_019036987.1 or WP_019037444.1

11. Serine O-acetyltransferase, EC 2.3.1.30
   Acetyl-CoA + L-Serine ⇌ O-Acetyl-L-serine + CoA  (cytosol)
   Genes: WP_019038612.1

12. O-acetyl-L-serine sulfhydrylase, EC 2.5.1.47
   O-Acetyl-L-serine + Thiosulfate → Acetate + S-Sulfo-L-cysteine  (cytosol)
   Genes: WP_019038611.1